# Photosynthesis > photophosphorylation > chlororespiration > NADH dehydrogenase-like (NDH) complex > lumen subcomplex L > component PnsL5

Organism: Helianthus annuus
Source: MapMan bin assignment (PLAZA 5.0)

Genes assigned to this bin (2):
- HanXRQChr06g0175251
- HanXRQChr05g0128921

Identifier: 1.1.8.1.4.5
Parent bin: Photosynthesis > photophosphorylation > chlororespiration > NADH dehydrogenase-like (NDH) complex > lumen subcomplex L
